Organism: Carica papaya
Source: MapMan bin assignment (PLAZA 5.0)

Subgroup 1 (1):
Cpa.g.sc16.74

Regulatory kinase (2):
Cpa.g.sc198.3, Cpa.g.sc198.4

MapMan bin: Carbohydrate metabolism > gluconeogenesis > pyruvate orthophosphate dikinase activity
Identifier: 3.10.2
Parent bin: Carbohydrate metabolism > gluconeogenesis
Child terms with annotated genes: Carbohydrate metabolism > gluconeogenesis > pyruvate orthophosphate dikinase activity > pyruvate orthophosphate dikinase (1); Carbohydrate metabolism > gluconeogenesis > pyruvate orthophosphate dikinase activity > regulatory pyruvate orthophosphate dikinase kinase (2)
